Lysine biosynthesis in Pseudoduganella albidiflava DSM 17472

Genome GCF_004322755.1 (Betaproteobacteria); 11 of 12 orthologous groups present.

- MetL1, Aspartate kinase (COG0527; EC 2.7.2.4): EYF70_RS17440 (WP_131146541.1, 414 aa)
- Asd, Aspartate-semialdehyde dehydrogenase (COG0136; EC 1.2.1.11): EYF70_RS02815 (WP_229420676.1, 359 aa), EYF70_RS05310 (WP_131144478.1, 375 aa)
- DapA, 4-hydroxy-tetrahydrodipicolinate synthase (COG0329; EC 4.3.3.7): EYF70_RS01285 (WP_131143782.1, 303 aa), EYF70_RS05100 (WP_131144441.1, 295 aa), EYF70_RS17260 (WP_131146508.1, 294 aa)
- DapB, 4-hydroxy-tetrahydrodipicolinate reductase (COG0289; EC 1.17.1.8): EYF70_RS00395 (WP_131143621.1, 269 aa)
- DapD, Tetrahydrodipicolinate N-succinyltransferase (COG2171; EC 2.3.1.117): EYF70_RS07030 (WP_131144772.1, 275 aa)
- AbgB, N-acetyldiaminopimelate deacetylase (COG1473; EC 3.5.1.47): EYF70_RS30750 (WP_131148772.1, 397 aa)
- DapF, Diaminopimelate epimerase (COG0253; EC 5.1.1.7): EYF70_RS27235 (WP_131148161.1, 287 aa)
- LysA, Diaminopimelate decarboxylase (COG0019; EC 4.1.1.20): EYF70_RS26615 (WP_131148077.1, 425 aa), EYF70_RS27895 (WP_131148280.1, 411 aa)
- ARO8, 2-aminoadipate aminotransferase (COG1167; EC 2.6.1.39): EYF70_RS07145 (WP_131144793.1, 397 aa), EYF70_RS07160 (WP_131144794.1, 508 aa), EYF70_RS10400 (WP_229420799.1, 466 aa), EYF70_RS23375 (WP_131147532.1, 494 aa), EYF70_RS26935 (WP_131148116.1, 520 aa)
- LysX, LysW-2-aminoadipate ligase (COG0189; EC 6.3.2.43): EYF70_RS24795 (WP_131147783.1, 313 aa), EYF70_RS31555 (WP_229420762.1, 696 aa)
- Lys2b, 2-aminoadipate reductase (COG3320; EC 1.2.1.31): EYF70_RS26465 (WP_131148053.1, 2513 aa)
Not found in this genome: Saccharopine reductase (COG1748)
